A KEGG organism pathway
Organism: Mucilaginibacter sp. cycad4 (Prokaryotes > Bacteria > Bacteroidota > Mucilaginibacter)
Genes are placed on KEGG's reference pathway by orthology. The organism may not use every step.

Reactions
  Glutaryl-CoA => Crotonoyl-CoA. Glutaryl-CoA + Electron-transferring flavoprotein <=> Crotonoyl-CoA + Reduced electron-transferring flavoprotein + CO2 (R02488, EC 1.3.8.6). Catalysed by glutaryl-CoA dehydrogenase: SNE26_10485.
  Acetoacetyl-CoA => Acetyl-CoA. 2 Acetyl-CoA <=> CoA + Acetoacetyl-CoA (R00238, EC 2.3.1.9). Catalysed by acetyl-CoA C-acetyltransferase: SNE26_04840.
  L-2-Aminoadipate 6-semialdehyde <=> L-2-Aminoadipate (R13037). Catalysed by L-aminoadipate-semialdehyde dehydrogenase: SNE26_20850.
  [Dihydrolipoyllysine-residue succinyltransferase] S-glutaryldihydrolipoyllysine => Glutaryl-CoA. Glutaryl-CoA + Enzyme N6-(dihydrolipoyl)lysine <=> CoA + [Dihydrolipoyllysine-residue succinyltransferase] S-glutaryldihydrolipoyllysine (R02571, EC 2.3.1.61). Catalysed by 2-oxoglutarate dehydrogenase E2 component (dihydrolipoamide succinyltransferase): SNE26_06300, odhB (SNE26_27605).
  Enzyme N6-(dihydrolipoyl)lysine => Enzyme N6-(lipoyl)lysine. Enzyme N6-(dihydrolipoyl)lysine + NAD+ <=> Enzyme N6-(lipoyl)lysine + NADH + H+ (R07618, EC 1.8.1.4). Catalysed by dihydrolipoyl dehydrogenase: lpdA (SNE26_03320), lpdA (SNE26_27750).

Name of this pathway: Lysine degradation - Mucilaginibacter sp. cycad4
KEGG pathway muy00310
Class: Metabolism > Amino acid metabolism
